Organism: Roseicyclus persicicus. Proteins placed by automatic annotation (unreviewed entries).

Sub-pathway: chorismate from D-erythrose 4-phosphate and phosphoenolpyruvate
Step 2 of 7: 3-dehydroquinate synthase (EC 4.2.3.4). Genes: aroB (HCU73_18050, A0A7X6H431)
  7-phospho-2-dehydro-3-deoxy-D-arabino-heptonate = 3-dehydroquinate + phosphate [RHEA:21968]
Step 3 of 7: 3-dehydroquinate dehydratase (EC 4.2.1.10). Genes: aroQ (HCU73_13065, A0A7X6H004), aroQ (HCU73_15640, A0A7X6H2L2)
  3-dehydroquinate = 3-dehydroshikimate + H2O [RHEA:21096]
Step 4 of 7: shikimate dehydrogenase (NADP(+)) (EC 1.1.1.25). Genes: aroE (HCU73_10860, A0A7X6GZ98), aroE (HCU73_15290, A0A7X6K0K1)
  shikimate + NADP(+) = 3-dehydroshikimate + NADPH + H(+) [RHEA:17737]
Step 5 of 7: shikimate kinase (EC 2.7.1.71). Genes: aroK (HCU73_18045, A0A7X6K0P9)
  shikimate + ATP = 3-phosphoshikimate + ADP + H(+) [RHEA:13121]
Step 6 of 7: 3-phosphoshikimate 1-carboxyvinyltransferase (EC 2.5.1.19). Genes: aroA (HCU73_05580, A0A7X6JYT1)
  3-phosphoshikimate + phosphoenolpyruvate = 5-O-(1-carboxyvinyl)-3-phosphoshikimate + phosphate [RHEA:21256]
Step 7 of 7: chorismate synthase (EC 4.2.3.5). Genes: aroC (HCU73_09875, A0A7X6GYT9)
  5-O-(1-carboxyvinyl)-3-phosphoshikimate = chorismate + phosphate [RHEA:21020]

Pathway: chorismate biosynthesis (metabolic intermediate biosynthesis) in Roseicyclus persicicus.
